Pathway: DNA replication - Campylobacter subantarcticus LMG 24374
KEGG pathway csm03030
Organism: Campylobacter subantarcticus LMG 24374 (Prokaryotes > Bacteria > Campylobacterota > Campylobacter)
Genes are placed on KEGG's reference pathway by orthology. The organism may not use every step.
Class: Genetic Information Processing > Replication and repair

[Genes]
- dnaQ (CSUB8521_1192): DNA polymerase III, epsilon subunit [K02342; EC 2.7.7.7]
- dnaE (CSUB8521_1052): DNA polymerase III, alpha subunit [K02337; EC 2.7.7.7]
- dnaX (CSUB8521_0505): DNA polymerase III, gamma and tau subunits [K02343; EC 2.7.7.7]
- holB (CSUB8521_0716): DNA polymerase III, delta prime subunit [K02341; EC 2.7.7.7]
- holA (CSUB8521_1116): DNA polymerase III, delta subunit [K02340; EC 2.7.7.7]
- dnaN (CSUB8521_0002): DNA polymerase III, beta subunit [K02338; EC 2.7.7.7]
- dnaB (CSUB8521_1405): replicative DNA helicase [K02314; EC 5.6.2.3]
- dnaG (CSUB8521_1701): DNA primase [K02316; EC 2.7.7.101]
- ssb (CSUB8521_1118): single-strand DNA binding protein [K03111]
- rnhA (CSUB8521_1699): ribonuclease HI [K03469; EC 3.1.26.4]
- rnhB (CSUB8521_0094): ribonuclease HII [K03470; EC 3.1.26.4]
- ligA (CSUB8521_0718): DNA ligase, NAD-dependent [K01972; EC 6.5.1.2]
